(S)-allantoin degradation in Kwoniella heveanensis BCC8398

Class: Nitrogen metabolism. Proteins placed by automatic annotation (unreviewed entries).

Sub-pathway: allantoate from (S)-allantoin
Step 1 of 1: allantoinase (EC 3.5.2.5). Genes: I316_00532 (A0A1B9H2C0)
  (S)-allantoin + H2O = allantoate + H(+) [RHEA:17029]
